Lipopolysaccharide biosynthesis - Polaribacter huanghezhanensis
KEGG pathway phg00540
Organism: Polaribacter huanghezhanensis (Prokaryotes > Bacteria > Bacteroidota > Polaribacter)
Genes are placed on KEGG's reference pathway by orthology. The organism may not use every step.
Class: Metabolism > Glycan biosynthesis and metabolism

Lipopolysaccharide (LPS) is the major component of the outer membrane of Gram-negative bacteria consisting of three domains: a hydrophobic anchor called lipid A, a non-repeating core oligosaccharide (OS) and a repetitive glycan polymer called O-antigen or O-polysaccharide (O-PS). The enzymes for the biosynthesis of lipid A are well conserved among Gram-negative bacterial species. The core OS connecting lipid A with O-antigen is divided into inner and outer parts. Five core types, K-12 and R1-R4, are identified in Escherichia coli, with the common inner part composed of Kdo (ketodeoxyoctulosonic acid) and Hep (heptose) residues and the outer part made of various sugar residues. O-antigen is the most variable part used for serotyping of pathogenic Escherichia coli, where about 170 types are known. All three domains are involved in toxicity, pathogenicity, antimicrobial resistance and other activities.

KDO2-lipid A biosynthesis, Raetz pathway, LpxL-LpxM type (module M00060, partly present):
1) UDP-N-acetyl-alpha-D-glucosamine => UDP-3-O-(3-hydroxytetradecanoyl)-N-acetylglucosamine. (3R)-3-Hydroxytetradecanoyl-[acyl-carrier protein] + UDP-N-acetyl-alpha-D-glucosamine <=> Acyl-carrier protein + UDP-3-O-(3-hydroxytetradecanoyl)-N-acetylglucosamine (R04567, EC 2.3.1.129). Catalysed by UDP-N-acetylglucosamine acyltransferase: lpxA (KCTC32516_02115).
2) UDP-3-O-(3-hydroxytetradecanoyl)-N-acetylglucosamine => UDP-3-O-(3-hydroxytetradecanoyl)-D-glucosamine. UDP-3-O-(3-hydroxytetradecanoyl)-N-acetylglucosamine + H2O <=> UDP-3-O-(3-hydroxytetradecanoyl)-D-glucosamine + Acetate (R04587, EC 3.5.1.108). Catalysed by UDP-3-O-[3-hydroxymyristoyl] N-acetylglucosamine deacetylase / 3-hydroxyacyl-[acyl-carrier-protein] dehydratase: lpxC (KCTC32516_02116).
3) UDP-3-O-(3-hydroxytetradecanoyl)-D-glucosamine => UDP-2,3-bis(3-hydroxytetradecanoyl)glucosamine. UDP-3-O-(3-hydroxytetradecanoyl)-D-glucosamine + (3R)-3-Hydroxytetradecanoyl-[acyl-carrier protein] <=> UDP-2,3-bis(3-hydroxytetradecanoyl)glucosamine + Acyl-carrier protein (R04550, EC 2.3.1.191). Catalysed by UDP-3-O-[3-hydroxymyristoyl] glucosamine N-acyltransferase: lpxD_1 (KCTC32516_02113), lpxD_2 (KCTC32516_02117).
4) UDP-2,3-bis(3-hydroxytetradecanoyl)glucosamine => Lipid X. UDP-2,3-bis(3-hydroxytetradecanoyl)glucosamine + H2O <=> UMP + Lipid X (R04549, EC 3.6.1.54). Catalysed by UDP-2,3-diacylglucosamine hydrolase: lpxH (KCTC32516_00608).
5) UDP-2,3-bis(3-hydroxytetradecanoyl)glucosamine + Lipid X => Lipid A disaccharide. UDP-2,3-bis(3-hydroxytetradecanoyl)glucosamine + Lipid X <=> UDP + Lipid A disaccharide (R04606, EC 2.4.1.182). Catalysed by lipid-A-disaccharide synthase: lpxB (KCTC32516_01344).
6) Lipid A disaccharide => 2,3,2'3'-Tetrakis(3-hydroxytetradecanoyl)-D-glucosaminyl-1,6-beta-D-glucosamine 1,4'-bisphosphate. ATP + Lipid A disaccharide <=> ADP + 2,3,2'3'-Tetrakis(3-hydroxytetradecanoyl)-D-glucosaminyl-1,6-beta-D-glucosamine 1,4'-bisphosphate (R04657, EC 2.7.1.130). Catalysed by tetraacyldisaccharide 4'-kinase: lpxK (KCTC32516_00087).
7) 2,3,2'3'-Tetrakis(3-hydroxytetradecanoyl)-D-glucosaminyl-1,6-beta-D-glucosamine 1,4'-bisphosphate => 3-Deoxy-D-manno-octulosonyl-lipid IV(A). 2,3,2'3'-Tetrakis(3-hydroxytetradecanoyl)-D-glucosaminyl-1,6-beta-D-glucosamine 1,4'-bisphosphate + CMP-3-deoxy-D-manno-octulosonate <=> 3-Deoxy-D-manno-octulosonyl-lipid IV(A) + CMP (R04658, EC 2.4.99.12). Catalysed by 3-deoxy-D-manno-octulosonic-acid transferase: waaA (KCTC32516_00969).
8) 3-Deoxy-D-manno-octulosonyl-lipid IV(A) => KDO2-lipid IVA. 3-Deoxy-D-manno-octulosonyl-lipid IV(A) + CMP-3-deoxy-D-manno-octulosonate <=> KDO2-lipid IVA + CMP (R05074, EC 2.4.99.13). Catalysed by 3-deoxy-D-manno-octulosonic-acid transferase: waaA.
9) KDO2-lipid IVA => Lauroyl-KDO2-lipid IV(A). Dodecanoyl-[acyl-carrier protein] + KDO2-lipid IVA <=> Lauroyl-KDO2-lipid IV(A) + Acyl-carrier protein (R05146, EC 2.3.1.241). Catalysed by Kdo2-lipid IVA lauroyltransferase/acyltransferase: lpxL (KCTC32516_02186).
10) Lauroyl-KDO2-lipid IV(A) => KDO2-lipid A. Reaction R05075. No gene is listed for this step.

Further reactions:
4'-Dephosphorylated 1-PEtN-KDO-lipid A => H. pylori KDO-lipid A. 4'-Dephosphorylated 1-PEtN-KDO-lipid A + H2O <=> H. pylori KDO-lipid A + (R)-3-(Tetradecanoyloxy)hexadecanoic acid (R12204, EC 3.1.1.-). Catalysed by lipid A 3-O-deacylase: KCTC32516_02165.
KDO2-lipid A => 3'-O-Deacylated KDO2-lipid A. KDO2-lipid A + H2O <=> 3'-O-Deacylated KDO2-lipid A + (R)-3-(Tetradecanoyloxy)tetradecanoic acid (R12196, EC 3.1.1.-). Catalysed by lipid A 3-O-deacylase: KCTC32516_02165.
D-Arabinose 5-phosphate => 3-Deoxy-D-manno-octulosonate 8-phosphate. 3-Deoxy-D-manno-octulosonate 8-phosphate + Orthophosphate <=> Phosphoenolpyruvate + D-Arabinose 5-phosphate + H2O (R03254, EC 2.5.1.55). Catalysed by 2-dehydro-3-deoxyphosphooctonate aldolase (KDO 8-P synthase): kdsA (KCTC32516_00260).
3-Deoxy-D-manno-octulosonate 8-phosphate => 3-Deoxy-D-manno-octulosonate. 3-Deoxy-D-manno-octulosonate 8-phosphate + H2O <=> 3-Deoxy-D-manno-octulosonate + Orthophosphate (R03350, EC 3.1.3.45). Catalysed by 3-deoxy-D-manno-octulosonate 8-phosphate phosphatase (KDO 8-P phosphatase): kdsC (KCTC32516_01849).
3-Deoxy-D-manno-octulosonate => CMP-3-deoxy-D-manno-octulosonate. CTP + 3-Deoxy-D-manno-octulosonate <=> Diphosphate + CMP-3-deoxy-D-manno-octulosonate (R03351, EC 2.7.7.38). Catalysed by 3-deoxy-manno-octulosonate cytidylyltransferase (CMP-KDO synthetase): kdsB (KCTC32516_02298).
Octadecanoyl-[acyl-carrier protein] + H. pylori KDO2-lipid IVA <=> Stearoyl-KDO2-lipid IVA + Acyl-carrier protein (R12193, EC 2.3.1.-). Catalysed by Kdo2-lipid IVA lauroyltransferase/acyltransferase: lpxL.
D-Arabinose 5-phosphate <=> D-Ribulose 5-phosphate (R01530, EC 5.3.1.13). Catalysed by arabinose-5-phosphate isomerase: kdsD (KCTC32516_01901).
3-Deoxy-D-manno-octulosonyl-lipid IV(A) + CMP-3-deoxy-D-manno-octulosonate <=> Di[3-deoxy-D-manno-octulosonyl]-lipid IV(A) + CMP (R06285, EC 2.4.99.13). Catalysed by 3-deoxy-D-manno-octulosonic-acid transferase: waaA.
